Organism: Trochodendron aralioides
Source: MapMan bin assignment (PLAZA 5.0)

Genes assigned to this bin (2):
- TAR374G1676
- TAR629G0657

MapMan bin: Protein translocation > mitochondrion > inner mitochondrion membrane TIM22 insertion system > component Tim8
Identifier: 23.2.4.2
Parent bin: Protein translocation > mitochondrion > inner mitochondrion membrane TIM22 insertion system
